Glycine, serine and threonine metabolism - Microbacterium phosphatis
KEGG pathway mphs00260
Organism: Microbacterium phosphatis (Prokaryotes > Bacteria > Actinomycetota > Microbacterium)
Projected from a reference pathway through KEGG orthologs, so not all of it need apply to this organism.
Only part of this genome's gene assignments is listed here.
Class: Metabolism > Amino acid metabolism

[Glycine cleavage system (module M00621, partly present)]
1) Glycine + Lipoylprotein => [Protein]-S8-aminomethyldihydrolipoyllysine + CO2. Reaction R03425.
2) [Protein]-S8-aminomethyldihydrolipoyllysine + Tetrahydrofolate <=> Dihydrolipoylprotein + 5,10-Methylenetetrahydrofolate + Ammonia (R04125, EC 2.1.2.10). Catalysed by glycine cleavage system T protein (aminomethyltransferase): gcvT (ACOKGD_09550).
3) Dihydrolipoylprotein => Lipoylprotein. Dihydrolipoylprotein + NAD+ <=> Lipoylprotein + NADH + H+ (R03815, EC 1.8.1.4). Catalysed by dihydrolipoyl dehydrogenase: lpdA (ACOKGD_05455), lpdA (ACOKGD_08445).
4) From the substrate of step 2: Glycine + Tetrahydrofolate => Ammonia + 5,10-Methylenetetrahydrofolate. Glycine + Tetrahydrofolate + NAD+ <=> 5,10-Methylenetetrahydrofolate + Ammonia + CO2 + NADH + H+ (R01221, EC 1.4.1.27). Catalysed by dihydrolipoyl dehydrogenase: lpdA; glycine cleavage system T protein (aminomethyltransferase): gcvT.

[Further reactions]
* L-Serine => Pyruvate. L-Serine <=> Pyruvate + Ammonia (R00220, EC 4.3.1.19). Catalysed by threonine dehydratase: ilvA (ACOKGD_09940).
* L-Threonine => 2-Oxobutanoate. L-Threonine <=> 2-Oxobutanoate + Ammonia (R00996, EC 4.3.1.19). Catalysed by threonine dehydratase: ilvA.
